L-valine biosynthesis in Thermoproteus tenax Kra 1

Class: Amino-acid biosynthesis. Proteins placed by automatic annotation (unreviewed entries).

Sub-pathway: L-valine from pyruvate
Step 1 of 4: acetolactate synthase (EC 2.2.1.6). Genes: ilvB (TTX_0130, G4RMH6)
  2 pyruvate + H(+) = (2S)-2-acetolactate + CO2 [RHEA:25249]
Step 2 of 4: ketol-acid reductoisomerase (NADP(+)) (EC 1.1.1.86); ketol-acid reductoisomerase [NAD(P)(+)] (EC 1.1.1.383); ketol-acid reductoisomerase (NAD(+)) (EC 1.1.1.382). Genes: ilvC (TTX_0132, G4RMH8)
  (2R)-2,3-dihydroxy-3-methylbutanoate + NADP(+) = (2S)-2-acetolactate + NADPH + H(+) [RHEA:22068]
  (2R,3R)-2,3-dihydroxy-3-methylpentanoate + NADP(+) = (S)-2-ethyl-2-hydroxy-3-oxobutanoate + NADPH + H(+) [RHEA:13493]
  (2R)-2,3-dihydroxy-3-methylbutanoate + NAD(+) = (2S)-2-acetolactate + NADH + H(+) [RHEA:30627]
Step 3 of 4: dihydroxy-acid dehydratase (EC 4.2.1.9). Genes: ilvD (TTX_0789, G4RPF0)
  (2R)-2,3-dihydroxy-3-methylbutanoate = 3-methyl-2-oxobutanoate + H2O [RHEA:24809]
  (2R,3R)-2,3-dihydroxy-3-methylpentanoate = (S)-3-methyl-2-oxopentanoate + H2O [RHEA:27694]
Step 4 of 4: branched-chain-amino-acid transaminase (EC 2.6.1.42). Genes: ilvE (TTX_0133, G4RMH9)
  L-leucine + 2-oxoglutarate = 4-methyl-2-oxopentanoate + L-glutamate [RHEA:18321]
  L-valine + 2-oxoglutarate = 3-methyl-2-oxobutanoate + L-glutamate [RHEA:24813]
  L-isoleucine + 2-oxoglutarate = (S)-3-methyl-2-oxopentanoate + L-glutamate [RHEA:24801]

Not placed at a step:
Other members. Genes: ilvC (TTX_1770, G4RLE5)
